Organism: Capsella grandiflora
Source: PlantRegMap
Method: promoter motif matches that lie in conserved elements or pass the FunTFBS conservation filter

Targets with a functional binding site (FunTFBS) (7):
Cagra.0380s0036, Cagra.0495s0038, Cagra.1225s0040, Cagra.1361s0063, Cagra.2460s0040, Cagra.6624s0010, Cagra.6981s0004

Targets with a motif in a conserved element (65):
Cagra.0050s0109, Cagra.0050s0110, Cagra.0228s0033, Cagra.0301s0039, Cagra.0301s0062, Cagra.0301s0063, Cagra.0430s0039, Cagra.0537s0004, Cagra.0551s0044, Cagra.0568s0036, Cagra.0568s0216, Cagra.0605s0036, Cagra.0666s0010, Cagra.0751s0015, Cagra.0751s0025, Cagra.0804s0005, Cagra.0804s0010, Cagra.0804s0011, Cagra.0894s0008, Cagra.0993s0021, Cagra.1013s0011, Cagra.1043s0030, Cagra.1189s0033, Cagra.1189s0034, Cagra.1194s0037,
Cagra.12428s0007, Cagra.12428s0008, Cagra.1268s0036, Cagra.1300s0011, Cagra.1561s0003, Cagra.1595s0014, Cagra.1595s0034, Cagra.16111s0005, Cagra.1671s0091, Cagra.1671s0092, Cagra.1671s0173, Cagra.1696s0023, Cagra.2098s0048, Cagra.21102s0003, Cagra.2179s0018, Cagra.2238s0072, Cagra.2240s0006, Cagra.2350s0110, Cagra.2374s0024, Cagra.2387s0002, Cagra.2515s0060, Cagra.2636s0002, Cagra.2920s0007, Cagra.3132s0013, Cagra.3166s0005,
Cagra.3346s0029, Cagra.3467s0010, Cagra.3467s0048, Cagra.3501s0136, Cagra.3807s0052, Cagra.3839s0005, Cagra.5249s0030, Cagra.5996s0003, Cagra.6011s0025, Cagra.6942s0012, Cagra.6942s0013, Cagra.7234s0003, Cagra.7234s0004, Cagra.9501s0009, Cagra.9757s0007

Regulon: Cagra.1961s0027 targets
